MapMan bin: Protein modification > glycosylation > N-linked glycosylation > oligosaccharyl transferase (OST) complex
Species: Olea europaea
Database: MapMan bin assignment (PLAZA 5.0)
Identifier: 18.1.1.5
Parent bin: Protein modification > glycosylation > N-linked glycosylation
Child terms with annotated genes: Protein modification > glycosylation > N-linked glycosylation > oligosaccharyl transferase (OST) complex > component OST1 (2); Protein modification > glycosylation > N-linked glycosylation > oligosaccharyl transferase (OST) complex > component OST2 (1); Protein modification > glycosylation > N-linked glycosylation > oligosaccharyl transferase (OST) complex > component OST3/6 (1); Protein modification > glycosylation > N-linked glycosylation > oligosaccharyl transferase (OST) complex > component DGL1 (2); Protein modification > glycosylation > N-linked glycosylation > oligosaccharyl transferase (OST) complex > component HAP6 (1); Protein modification > glycosylation > N-linked glycosylation > oligosaccharyl transferase (OST) complex > component STT3 (2)

Protein modification > glycosylation > N-linked glycosylation > oligosaccharyl transferase (OST) complex > component OST1 (2):
- Oeu016872.1
- Oeu033862.1

Protein modification > glycosylation > N-linked glycosylation > oligosaccharyl transferase (OST) complex > component OST2 (1):
- Oeu027093.1

Protein modification > glycosylation > N-linked glycosylation > oligosaccharyl transferase (OST) complex > component OST3/6 (1):
Oeu016525.1

Protein modification > glycosylation > N-linked glycosylation > oligosaccharyl transferase (OST) complex > component DGL1 (2):
- Oeu032561.1
- Oeu035116.1

Protein modification > glycosylation > N-linked glycosylation > oligosaccharyl transferase (OST) complex > component HAP6 (1):
- Oeu052043.2

Protein modification > glycosylation > N-linked glycosylation > oligosaccharyl transferase (OST) complex > component STT3 (2):
Oeu053162.2, Oeu062065.1
